One subsystem of phaeogem Pleurocladia lacustris, a genome-scale metabolic model of Pleurocladia lacustris: 7 reactions and 18 genes.

reaction | equation | compartment | EC | gene rule | PMID
(S)-Malate hydro-lyase | (S)-malate <=> fumarate + H2O | cytosol | - | (P_lacustris_contig723_13856_1) or (P_lacustris_contig132_2277_1) or (P_lacustris_contig96_15954_1) or (P_lacustris_contig1079_673_1) | -
succinate dehydrogenase (ubiquinone) | an electron-transfer quinone + succinate <=> an electron-transfer quinol + fumarate | cytosol | - | (P_lacustris_contig885_15327_1) or (P_lacustris_contig98_16116_1) or (P_lacustris_contig670_13314_1) or (P_lacustris_contig17_4415_1) | -
IDH (ambiguous) | D-threo-isocitrate + NADP+ <=> 2-oxoglutarate + CO2 + NADPH | cytosol | - | P_lacustris_contig1162_1248_1 | -
2-oxoglutarate dehydrogenase complex | 2-oxoglutarate + CoA + NAD+ => succinyl-CoA + CO2 + NADH | cytosol | - | P_lacustris_contig1176_1336_1 | -
Succinate:CoA ligase (ADP-forming) | succinate + CoA + ATP <=> succinyl-CoA + ADP + phosphate | cytosol | - | P_lacustris_contig15_3355_1 | -
(S)-malate:NAD+ oxidoreductase | (S)-malate + NAD+ <=> oxaloacetate + NADH + H+ | cytosol | - | (P_lacustris_contig517_11554_1) or (P_lacustris_contig24_7204_1) or (P_lacustris_contig284_8271_1) or (P_lacustris_contig32_8839_1) or (P_lacustris_contig549_11916_1) or (P_lacustris_contig549_11916_1 and P_lacustris_contig32_8839_1) or (P_lacustris_contig32_8840_1) | -
Citrate oxaloacetate-lyase ((pro-3S)-CH2COO- -> acetyl-CoA) | acetyl-CoA + H2O + oxaloacetate => citrate + CoA + H+ | cytosol | - | P_lacustris_contig372_9600_1 | -

Genes: P_lacustris_contig1176_1336_1, P_lacustris_contig372_9600_1, P_lacustris_contig723_13856_1, P_lacustris_contig132_2277_1, P_lacustris_contig96_15954_1, P_lacustris_contig1079_673_1, P_lacustris_contig1162_1248_1, P_lacustris_contig517_11554_1, P_lacustris_contig24_7204_1, P_lacustris_contig284_8271_1, P_lacustris_contig32_8839_1, P_lacustris_contig549_11916_1, P_lacustris_contig32_8840_1, P_lacustris_contig885_15327_1, P_lacustris_contig98_16116_1, P_lacustris_contig670_13314_1, P_lacustris_contig17_4415_1, P_lacustris_contig15_3355_1

Subsystem: TCA cycle I (prokaryotic)